purine deoxyribonucleosides salvage

Organism: Cicer arietinum ICC4958
Source: Carietinum_icc4958Cyc enzyme list, placed on PMN pathways by enzyme name (computationally predicted pathway/genome database)

Steps:
1. 2'-deoxyadenosine + ATP => H+ + dAMP + ADP (EC 2.7.1.74, 2.7.1.76, 2.7.1.145; DEOXYADENOSINE-KINASE-RXN)
   enzyme: 2'-deoxyadenosine kinase, encoded by Ca_12060
2. ATP + dAMP => ADP + dADP (EC 2.7.4.13, 2.7.4.11; DEOXYADENYLATE-KINASE-RXN)
   no enzyme is linked to this step in the database
3. ATP + dADP => ADP + dATP (EC 2.7.4.6; DADPKIN-RXN)
   no enzyme is linked to this step in the database
4. 2'-deoxyguanosine + ATP => H+ + dGMP + ADP (EC 2.7.1.74, 2.7.1.113, 2.7.1.145; DEOXYGUANOSINE-KINASE-RXN)
   enzyme: 2'-deoxyguanosine kinase, encoded by Ca_12060
5. ATP + dGMP <=> ADP + dGDP (EC 2.7.4.13, 2.7.4.12; GMKALT-RXN)
   no enzyme is linked to this step in the database
6. ATP + dGDP => ADP + dGTP (EC 2.7.4.6; DGDPKIN-RXN)
   no enzyme is linked to this step in the database

Genes (1): Ca_12060

Identifier: PWY-7224
Pathway class: Metabolic Clusters; Purine Nucleotide Salvage
Evidence in the reference record: experimental

Summary (from the reference record of this pathway):
General Background Deoxyribonucleotides are synthesised de novo at the diphosphate level through reduction of the 2’-hydroxyl group of the corresponding ribonucleotides (see adenosine deoxyribonucleotides de novo biosynthesis II and guanosine deoxyribonucleotides de novo biosynthesis II). This reduction is mediated by the key enzyme ribonucleoside-diphosphate reductase. The de novo synthesis of ribonucleotides is very expensive, and organisms have adapted to salvage potential precursors from their environment. Since nucleotides can not be imported into the cell due to the negative charge of the phosphate groups, salvage is limited to free bases and nucleosides. Salvage is very important for many types of organisms and cells. It has been shown that in quiescent or terminally differentiated mammalian cells, resting in the G0 phase, ribonucleotide reductase is not produced due to a block during transcription and the cells rely on salvage for deoxyribonucleotides for DNA repair [PMID 3044582, 1696835]. Similarly, the salvage pathway is the sole provider of deoxyribonucleotides to be used in DNA repair or mitochondrial DNA replication in G1 cells. The deoxyribonucleosides enter through the cell membrane by facilitated diffusion via a low affinity, high capacity, non-concentrative nucleoside carrier protein with a wide specificity, possessed by almost all animal cells [PMID 3048401]. The next step in the salvage pathway is the phosphorylation of the nucleosides to monophosphates. Once phosphorylation occurs, the nucleotides are trapped intracellularly due to their negative charge. About This Pathway The salvage of purine deoxynucleosides to deoxynucleotides is common, but not universal. For example, the yeast Saccharomyces cerevisiae does not have the enzymes that phosphorylate purine deoxynucleosides to deoxynucleoside monophopsphates, and thus is not able to utilize this salvage pathway. Mammalian cells contain four principal nucleoside kinase salvage enzymes, namely deoxycytidine kinase (DCK, EC 2.7.1.74), thymidine kinases 1 and 2 (TK1 and TK2, EC 2.7.1.21), and deoxyguanosine kinase (DGUOK, EC 2.7.1.113). In addition, adenosine kinase (ADK, EC 2.7.1.20) should also be considered a deoxyribonucleoside salvage enzyme, because it is can phosphorylate 2'-deoxyadenosine, although with much lower efficiency that the other enzymes [PMID 7494863]. The phosphorylation of purine deoxyribonucleosides in mammalian cells is mediated predominantly by two of these enzymes, the cytosolic deoxycytidine kinase (DCK) and the mitochondrial deoxyguanosine kinase (DGUOK). The mitochondrial deoxyguanosine kinase is responsible for phosphorylation of purine deoxyribonucleosides in the mitochondrial matrix. It phosphorylate 2'-deoxyguanosine and 2'-deoxyinosine with high affinity (Km < 25 μM) and 2'-deoxyadenosine with lower affinity (Km > 60 μM) [PMID 6295492]. Despite of its name, deoxycytidine kinase catalyzes the phosphorylation of not only 2'-deoxycytidine but also 2'-deoxyadenosine and 2'-deoxyguanosine [PMID 3030413, 7494863]. The enzyme can utilize either ATP or UTP as phosphoryl donors, and based on comparison of in vitro kinetic data of cytarabine phosphorylation by both compounds it has been suggested that UTP is the in vivo relevant donor [PMID 2021937, 1406603]. While there do not appear to exist dedicated enzymes that catalyze the phosphorylation of deoxyribonucleoside 5'-monophosphates to the diphosphate form, the enzymes that catalyze the phosphorylation of ribonucleoside monophosphates, namely adenylate kinase (EC 2.7.4.3) and guanylate kinase (EC 2.7.4.8), appear to also catalyze the reaction with the deoxynucleotides in all species studied so far [PMID 11008000]. Once the diphosphate forms are generated, they are phosphorylated to the triphosphate forms by the broad-substrate range nucleoside-diphosphate kinase (EC 2.7.4.6) [PMID 1659321, 12009894].
